# Valine, leucine and isoleucine degradation - Pyramidobacter sp. YE332
KEGG pathway pyy00280
Organism: Pyramidobacter sp. YE332 (Prokaryotes > Bacteria > Synergistota > Pyramidobacter)
Genes are placed on KEGG's reference pathway by orthology. The organism may not use every step.
Class: Metabolism > Amino acid metabolism

## Propanoyl-CoA metabolism, propanoyl-CoA => succinyl-CoA (module M00741, partly present)
1. Propanoyl-CoA => (S)-Methylmalonyl-CoA. Reaction R01859. No gene is listed for this step.
2. (S)-Methylmalonyl-CoA <=> (R)-Methylmalonyl-CoA. (R)-Methylmalonyl-CoA <=> (S)-Methylmalonyl-CoA (R02765, EC 5.1.99.1). Catalysed by methylmalonyl-CoA/ethylmalonyl-CoA epimerase: mce (RAH42_07940).
3. (R)-Methylmalonyl-CoA <=> Succinyl-CoA (R00833, EC 5.4.99.2). Catalysed by methylmalonyl-CoA mutase: scpA (RAH42_01780), RAH42_01785.

## Further reactions
Enzyme N6-(dihydrolipoyl)lysine => Enzyme N6-(lipoyl)lysine. Enzyme N6-(dihydrolipoyl)lysine + NAD+ <=> Enzyme N6-(lipoyl)lysine + NADH + H+ (R07618, EC 1.8.1.4). Catalysed by dihydrolipoyl dehydrogenase: RAH42_02125, lpdA (RAH42_08435).
(S)-3-Hydroxy-3-methylglutaryl-CoA => Acetoacetate. (S)-3-Hydroxy-3-methylglutaryl-CoA <=> Acetyl-CoA + Acetoacetate (R01360, EC 4.1.3.4). Catalysed by hydroxymethylglutaryl-CoA lyase: RAH42_05680.
Acetyl-CoA <=> Acetoacetyl-CoA. 2 Acetyl-CoA <=> CoA + Acetoacetyl-CoA (R00238, EC 2.3.1.9). Catalysed by acetyl-CoA C-acetyltransferase: RAH42_12325.
(S)-3-Hydroxyisobutyrate <=> (S)-Methylmalonate semialdehyde. (S)-3-Hydroxyisobutyrate + NAD+ <=> (S)-Methylmalonate semialdehyde + NADH + H+ (R05066, EC 1.1.1.31). Catalysed by 3-hydroxyisobutyrate dehydrogenase: RAH42_04335, RAH42_12780, RAH42_13045.
